Ergothioneine biosynthesis in Mycolicibacterium aurum

Class: Amino-acid biosynthesis. Proteins placed by automatic annotation (unreviewed entries).

Member: glutamate--cysteine ligase (EC 6.3.2.2). Genes: gshA (NCTC10437_05231, A0A448J0L7)
  L-cysteine + L-glutamate + ATP = gamma-L-glutamyl-L-cysteine + ADP + phosphate + H(+) [RHEA:13285]
Member: L-histidine N(alpha)-methyltransferase (EC 2.1.1.44). Genes: egtD (NCTC10437_05228, A0A448J0M5)
  L-histidine + 3 S-adenosyl-L-methionine = hercynine + 3 S-adenosyl-L-homocysteine + 3 H(+) [RHEA:38471]
Member: gamma-glutamyl hercynylcysteine S-oxide synthase (EC 1.14.99.50). Genes: egtB (NCTC10437_05230, A0A448J0R8)
  gamma-L-glutamyl-L-cysteine + hercynine + O2 = gamma-L-glutamyl-hercynylcysteine S-oxide + H2O [RHEA:42672]
Member: gamma-glutamyl hercynylcysteine S-oxide hydrolase (EC 3.5.1.118). Genes: egtC_2 (NCTC10437_05229, A0A448J0A4)
  gamma-L-glutamyl-hercynylcysteine S-oxide + H2O = S-(hercyn-2-yl)-L-cysteine S-oxide + L-glutamate [RHEA:42684]
